Gluconeogenesis in Ligilactobacillus saerimneri 30a

Class: Carbohydrate biosynthesis. Proteins placed by automatic annotation (unreviewed entries).

Member: fructose-bisphosphatase (EC 3.1.3.11). Genes: fbp (D271_03310, M5J4F6)
  beta-D-fructose 1,6-bisphosphate + H2O = beta-D-fructose 6-phosphate + phosphate [RHEA:11064]
Member: pyruvate, water dikinase (EC 2.7.9.2). Genes: D271_03305 (M5J6Y6)
  pyruvate + ATP + H2O = phosphoenolpyruvate + AMP + phosphate + 2 H(+) [RHEA:11364]
Member: glucose-6-phosphate isomerase (EC 5.3.1.9). Genes: pgi (D271_03235, M5J4F1)
  alpha-D-glucose 6-phosphate = beta-D-fructose 6-phosphate [RHEA:11816]
Member: triose-phosphate isomerase (EC 5.3.1.1). Genes: tpiA (D271_03425, M5J594)
  D-glyceraldehyde 3-phosphate = dihydroxyacetone phosphate [RHEA:18585]
Member: phosphoenolpyruvate carboxykinase (ATP) (EC 4.1.1.49). Genes: D271_02039 (M5J4S7)
  oxaloacetate + ATP = phosphoenolpyruvate + ADP + CO2 [RHEA:18617]
Member: L-serine ammonia-lyase (EC 4.3.1.17). Genes: D271_03470 (M5J674)
  L-serine = pyruvate + NH4(+) [RHEA:19169]
